Organism: Lacibacter cauensis. Proteins placed by automatic annotation (unreviewed entries).

Member: 3-hydroxyacyl-CoA dehydrogenase (EC 1.1.1.35). Genes: IQ13_3633 (A0A562SEY9)
  a (3S)-3-hydroxyacyl-CoA + NAD(+) = a 3-oxoacyl-CoA + NADH + H(+) [RHEA:22432]

Pathway: fatty acid beta-oxidation (lipid metabolism) in Lacibacter cauensis.
